One subsystem of Gut microbiome atlas model msp_1063c, a genome-scale metabolic model of Peptostreptococcus sp. MV1 (metagenomic species pangenome msp_1063c): 12 reactions.
The model file names no subsystems; reactions are grouped by the subsystem or pathway that their identifiers have in BiGG, VMH, KEGG or MetaCyc, so a group may be only a fragment of its pathway.

1. L-Arginine carboxy-lyase, EC 4.1.1.19
   L-Arginine + H+ -> CO2 + Agmatine  (cytosol)

2. L-Proline:NAD+ 5-oxidoreductase, EC 1.5.1.2
   NAD + L-Proline <-> NADH + H+ + 1-Pyrroline-5-carboxylate  (cytosol)

3. L-Proline:NADP+ 5-oxidoreductase, EC 1.5.1.2
   NADP + L-Proline <-> NADPH + H+ + 1-Pyrroline-5-carboxylate  (cytosol)

4. N2-Acetyl-L-ornithine:2-oxoglutarate aminotransferase, EC 2.6.1.11
   2-Oxoglutarate + N-Acetylornithine <-> L-Glutamate + 2-Acetamido-5-oxopentanoate  (cytosol)

5. putrescine:2-oxoglutarate aminotransferase, EC 2.6.1.29, 2.6.1.82
   2-Oxoglutarate + Putrescine <-> L-Glutamate + 4-Aminobutanal  (cytosol)

6. N2-Acetyl-L-ornithine:L-glutamate N-acetyltransferase, EC 2.3.1.35
   L-Glutamate + N-Acetylornithine <-> Ornithine + N-Acetyl-L-glutamate  (cytosol)

7. L-Ornithine carboxy-lyase, EC 4.1.1.17
   Ornithine + H+ -> CO2 + Putrescine  (cytosol)

8. Acetyl-CoA:alkane-alpha,omega-diamine N-acetyltransferase, EC 2.3.1.57
   Acetyl-CoA + Putrescine -> CoA + H+ + N-Acetylputrescine  (cytosol)

9. ATP:N-acetyl-L-glutamate 5-phosphotransferase, EC 2.7.2.8
   ATP + H+ + N-Acetyl-L-glutamate <-> ADP + n-acetylglutamyl-phosphate  (cytosol)

10. N-Acetyl-L-glutamate-5-semialdehyde:NADP+ 5-oxidoreductase, EC 1.2.1.38
   NADP + Phosphate + 2-Acetamido-5-oxopentanoate <-> NADPH + n-acetylglutamyl-phosphate  (cytosol)

11. trans-4-Hydroxy-L-proline:NAD+ 5-oxidoreductase, EC 1.5.1.2, 1.5.1.12
   NAD + trans-4-Hydroxy-L-proline <-> NADH + H+ + 3-Hydroxy-L-1-pyrroline-5-carboxylate  (cytosol)

12. trans-4-Hydroxy-L-proline:NADP+ 5-oxidoreductase, EC 1.5.1.2, 1.5.1.12
   NADP + trans-4-Hydroxy-L-proline <-> NADPH + H+ + 3-Hydroxy-L-1-pyrroline-5-carboxylate  (cytosol)

Subsystem: Arginine and proline metabolism